Organism: Chenopodium quinoa
Source: MapMan bin assignment (MapMan store resource 546)

Genes assigned to this bin (3):
- aur62018863-ra
- aur62020809-ra
- aur62043120-ra

MapMan bin: Cytoskeleton organisation > nuclear dynamics > nuclear movement > SUN-WIP cytoskeleton-nucleoskeleton-linker complex > outer nuclear envelope component WIP
Identifier: 20.4.2.1.2
Parent bin: Cytoskeleton organisation > nuclear dynamics > nuclear movement > SUN-WIP cytoskeleton-nucleoskeleton-linker complex
